Organism: Prosthecochloris vibrioformis. Proteins placed by automatic annotation (unreviewed entries).

Sub-pathway: S-adenosyl-L-methionine from L-methionine
Step 1 of 1: methionine adenosyltransferase (EC 2.5.1.6). Genes: metK (FGF68_09210, A0A5C4RY70)
  L-methionine + ATP + H2O = S-adenosyl-L-methionine + phosphate + diphosphate [RHEA:21080]

Pathway: S-adenosyl-L-methionine biosynthesis (amino-acid biosynthesis) in Prosthecochloris vibrioformis.
